(S)-3-hydroxy-3-methylglutaryl-CoA degradation in Syncephalis pseudoplumigaleata

Class: Metabolic intermediate metabolism. Proteins placed by automatic annotation (unreviewed entries).

Sub-pathway: acetoacetate from (S)-3-hydroxy-3-methylglutaryl-CoA
Step 1 of 1: hydroxymethylglutaryl-CoA lyase (EC 4.1.3.4). Genes: SYNPS1DRAFT_11969 (A0A4P9Z845)
  (3S)-3-hydroxy-3-methylglutaryl-CoA = acetoacetate + acetyl-CoA [RHEA:24404]
